Organism: Brettanomyces nanus. Proteins placed by automatic annotation (unreviewed entries).

Other members. Genes: KGD2 (FOA43_004020, A0A875S6Q4)

Pathway: L-lysine degradation via saccharopine pathway (amino-acid degradation) in Brettanomyces nanus.
